One subsystem of EMBL GEMs Pseudomonas fuscovaginae LMG 2158, a genome-scale metabolic model of Pseudomonas fuscovaginae LMG 2158: 3 reactions and 6 genes.
The model file names no subsystems; reactions are grouped by the subsystem or pathway that their identifiers have in BiGG, VMH, KEGG or MetaCyc, so a group may be only a fragment of its pathway.

1. Glycerol-3-phosphate dehydrogenase (FAD), EC 1.1.99.5
   Flavin adenine dinucleotide oxidized + Glycerol 3-phosphate → Dihydroxyacetone phosphate + Flavin adenine dinucleotide reduced  (cytosol)
   Genes: WP_019360950.1 or WP_081354355.1

2. Inositol 2-dehydrogenase, EC 1.1.1.18
   Myo-Inositol + Nicotinamide adenine dinucleotide → H+ + Nicotinamide adenine dinucleotide - reduced + 2-Inosose  (cytosol)
   Genes: WP_019363310.1

3. 3-oxoacid CoA-transferase (Succinyl-CoA: acetoacetate), EC 2.8.3.5
   Acetoacetate + Succinyl-CoA → Acetoacetyl-CoA + Succinate  (cytosol)
   Genes: BLU37_RS23360 [WP_010450881_1] or WP_019363448.1 or WP_081354280.1 or (BLU37_RS23360 [WP_010450881_1] and WP_019363448.1)

Subsystem: Central Metabolism